CMP-3-deoxy-D-manno-octulosonate biosynthesis in Flavobacterium cheongpyeongense

Class: Nucleotide-sugar biosynthesis. Proteins placed by automatic annotation (unreviewed entries).

Sub-pathway: CMP-3-deoxy-D-manno-octulosonate from 3-deoxy-D-manno-octulosonate and CTP
Step 1 of 1: 3-deoxy-manno-octulosonate cytidylyltransferase (EC 2.7.7.38). Genes: kdsB (DMB65_16265, A0A2V4BQ96)
  3-deoxy-alpha-D-manno-oct-2-ulosonate + CTP = CMP-3-deoxy-beta-D-manno-octulosonate + diphosphate [RHEA:23448]
